One subsystem of KBase model GCF_001439585.2, a genome-scale metabolic model of Aneurinibacillus sp. XH2: 37 reactions and 30 genes.
The model file names no subsystems; reactions are grouped by the subsystem or pathway that their identifiers have in BiGG, VMH, KEGG or MetaCyc, so a group may be only a fragment of its pathway.

1. Uroporphyrinogen I carboxy-lyase, EC 4.1.1.37
   4 H+ + UroporphyrinogenI <=> 4 CO2 + CoproporphyrinogenI  (cytosol)
   Genes: ACH33_RS04990

2. S-Adenosyl-L-methionine:precorrin-4 C20-methyltransferase, EC 2.1.1.130
   S-Adenosyl-L-methionine + Precorrin 2 <=> S-Adenosyl-homocysteine + H+ + Precorrin 3A  (cytosol)
   Genes: ACH33_RS00165

3. cobalt-precorrin-4 methyltransferase, EC 2.1.1.133
   S-Adenosyl-L-methionine + Cobalt-precorrin 4 <=> S-Adenosyl-homocysteine + H+ + Cobalt-precorrin 5  (cytosol)
   Genes: ACH33_RS00160

4. S-adenosyl-L-methionine:precorrin-4 C11 methyltransferase, EC 2.1.1.133
   S-Adenosyl-L-methionine + Precorrin 4 <=> S-Adenosyl-homocysteine + H+ + Precorrin 5  (cytosol)
   Genes: ACH33_RS00160

5. S-Adenosyl-L-methionine:precorrin-3B C17-methyltransferase, EC 2.1.1.131
   S-Adenosyl-L-methionine + Precorrin 3B <=> S-Adenosyl-homocysteine + 2 H+ + Precorrin 4  (cytosol)
   Genes: ACH33_RS00195

6. precorrin-3B C17-methyltransferase, EC 2.1.1.131
   S-Adenosyl-L-methionine + Cobalt-precorrin 3 <=> S-Adenosyl-homocysteine + Cobalt-precorrin 4  (cytosol)
   Genes: ACH33_RS00195

7. 5-aminolevulinate hydro-lyase (adding 5-aminolevulinate and cyclizing; porphobilinogen-forming), EC 4.2.1.24
   2 5-Aminolevulinate => 2 H2O + H+ + Porphobilinogen  (cytosol)
   Genes: ACH33_RS03990

8. porphobilinogen:(4-[2-carboxyethyl]-3-[carboxymethyl]pyrrol-2-yl)methyltransferase (hydrolysing), EC 2.5.1.61, 4.3.1.8
   H2O + 4 Porphobilinogen => 4 NH3 + Hydroxymethylbilane  (cytosol)
   Genes: ACH33_RS03980

9. Hydroxymethylbilane hydro-lyase(cyclizing), EC 4.2.1.75
   Hydroxymethylbilane <=> H2O + UroporphyrinogenIII  (cytosol)
   Genes: ACH33_RS03985 and ACH33_RS00145

10. Uroporphyrinogen-III carboxy-lyase, EC 4.1.1.37
   4 H+ + UroporphyrinogenIII <=> 4 CO2 + CoproporphyrinogenIII  (cytosol)
   Genes: ACH33_RS04990

11. coproporphyrinogen-III:S-adenosyl-L-methionine oxidoreductase(decarboxylating), EC 1.3.98.3, 1.3.99.22
   2 S-Adenosyl-L-methionine + CoproporphyrinogenIII <=> 2 CO2 + 2 L-Methionine + ProtoporphyrinogenIX + 2 5'-Deoxyadenosine  (cytosol)
   Genes: ACH33_RS04395

12. Coproporphyrinogen:oxygen oxidoreductase(decarboxylating), EC 1.3.3.3
   O2 + 2 H+ + CoproporphyrinogenIII <=> 2 H2O + 2 CO2 + ProtoporphyrinogenIX  (cytosol)
   Genes: ACH33_RS05285

13. Protoporphyrinogen-IX:oxygen oxidoreductase, EC 1.3.3.4
   3 O2 + 2 ProtoporphyrinogenIX <=> 6 H2O + 2 Protoporphyrin  (cytosol)
   Genes: ACH33_RS04980

14. protoheme ferro-lyase (protoporphyrin-forming), EC 4.99.1.1
   Protoporphyrin + Fe2+ <=> Heme + 2 H+  (cytosol)
   Genes: ACH33_RS04985

15. protoheme IX farnesyltransferase, EC 2.5.1.-
   H2O + Heme + Farnesyldiphosphate <=> PPi + H+ + hemeO  (cytosol)
   Genes: ACH33_RS02790 and ACH33_RS11465

16. L-threonine-O-3-phosphate carboxy-lyase, EC 4.1.1.81
   H+ + L-Threonine phosphate => CO2 + (R)-1-Aminopropan-2-yl phosphate  (cytosol)
   Genes: ACH33_RS02960

17. adenosylcobyric acid:(R)-1-aminopropan-2-yl phosphate ligase, EC 6.3.1.10
   ATP + (R)-1-Aminopropan-2-yl phosphate + Adenosylcobyric acid <=> ADP + Phosphate + H+ + Adenosyl cobinamide phosphate  (cytosol)
   Genes: ACH33_RS02990

18. Adenosyl cobinamide kinase, EC 2.7.1.156
   ATP + Adenosyl cobinamide <=> ADP + H+ + Adenosyl cobinamide phosphate  (cytosol)
   Genes: ACH33_RS02965

19. Adenosyl cobinamide phosphate guanyltransferase, EC 2.7.7.62
   GTP + Adenosyl cobinamide phosphate <=> PPi + H+ + Adenosylcobinamide-GDP  (cytosol)
   Genes: ACH33_RS02965

20. Adenosylcobalamin 5'-phosphate synthase, EC 2.7.8.26
   alpha-Ribazole + Adenosylcobinamide-GDP <=> H+ + GMP + Calomide  (cytosol)
   Genes: ACH33_RS02970

21. rxn04413, EC 2.7.1.156
   GTP + Adenosyl cobinamide <=> GDP + H+ + Adenosyl cobinamide phosphate  (cytosol)
   Genes: ACH33_RS02965

22. (S)-4-Amino-5-oxopentanoate 4,5-aminomutase, EC 5.4.3.8
   5-Aminolevulinate <=> L-Glutamate1-semialdehyde  (cytosol)
   Genes: ACH33_RS03995 and ACH33_RS09760 and ACH33_RS15390

23. L-glutamate-semialdehyde: NADP+ oxidoreductase(L-glutamyl-tRNA(Glu)-forming), EC 1.2.1.70
   NADPH + H+ + L-Glutamyl-tRNA-Glu <=> NADP + L-Glutamate1-semialdehyde + tRNA-Glu  (cytosol)
   Genes: ACH33_RS03970

24. L-Glutamate:tRNA(Glu) ligase (AMP-forming), EC 6.1.1.17, 6.1.1.24
   ATP + L-Glutamate + tRNA-Glu => PPi + AMP + H+ + L-Glutamyl-tRNA-Glu  (cytosol)
   Genes: ACH33_RS17965

25. precorrin-8X methylmutase, EC 5.4.1.2, 5.4.99.60
   2 H+ + Cobalt-precorrin 8 <=> Cobyrinate  (cytosol)
   Genes: ACH33_RS00180

26. cob(II)yrinic acid-a,c-diamide:FMN oxidoreductase, EC 1.16.8.1
   FMNH2 + 2 Cob(II)yrinate diamide <=> FMN + 3 H+ + 2 Cob(I)yrinate diamide  (cytosol)
   Genes: ACH33_RS02950

27. ATP:cob(I)yrinic acid-a,c-diamide Cobeta-adenosyltransferase, EC 2.5.1.17
   ATP + H+ + Cob(I)yrinate diamide <=> Triphosphate + Adenosyl cobyrinate diamide  (cytosol)
   Genes: ACH33_RS02955

28. ATP:cobinamide Cobeta-adenosyltransferase, EC 2.5.1.17
   ATP + H+ + Cobinamide <=> Triphosphate + Adenosyl cobinamide  (cytosol)
   Genes: ACH33_RS02955

29. adenosylcobyric acid:(R)-1-aminopropan-2-ol ligase (ADP-forming), EC 6.3.1.10
   ATP + 1-Aminopropan-2-ol + Adenosylcobyric acid <=> ADP + Phosphate + H+ + Adenosyl cobinamide  (cytosol)
   Genes: ACH33_RS02990

30. adenosylcobyric acid synthase (glutamine-hydrolysing), EC 6.3.5.10
   4 H2O + 4 ATP + 4 L-Glutamine + Adenosyl cobyrinate diamide <=> 4 ADP + 4 Phosphate + 4 L-Glutamate + 4 H+ + Adenosylcobyric acid  (cytosol)
   Genes: ACH33_RS02940

31. Fe(II):oxygen oxidoreductase, EC 1.16.3.1
   O2 + 4 H+ + 4 Fe2+ <=> 2 H2O + 4 fe3  (cytosol)
   Genes: ACH33_RS05840

32. Nicotinate-nucleotide:dimethylbenzimidazole phospho-D-ribosyltransferase, EC 2.4.2.21
   Nicotinate ribonucleotide + Dimethylbenzimidazole <=> H+ + Niacin + alpha-Ribazole 5'-phosphate  (cytosol)
   Genes: ACH33_RS02930

33. alpha-ribazole 5-phosphate phosphatase, EC 3.1.3.73
   H2O + alpha-Ribazole 5'-phosphate => Phosphate + alpha-Ribazole  (cytosol)

34. Precorrin 8X 11,12-methylmutase, EC 5.4.1.2, 5.4.99.61
   3 H+ + Precorrin 8 <=> Hydrogenobyrinate  (cytosol)
   Genes: ACH33_RS00180

35. S-Adenosyl-L-methionine:uroporphyrin-III C-methyltransferase, EC 1.3.1.76
   NAD + Precorrin 2 => NADH + 2 H+ + Sirohydrochlorin  (cytosol)

36. sirohydrochlorin cobalt-lyase, EC 4.99.1.3
   Co2+ + Sirohydrochlorin <=> 2 H+ + Cobalt-precorrin 2  (cytosol)
   Genes: ACH33_RS00190

37. S-Adenosyl-L-methionine:uroporphyrin-III C-methyltransferase, EC 4.99.1.4
   Sirohydrochlorin + Fe2+ => 2 H+ + Siroheme  (cytosol)

Subsystem: Porphyrin and chlorophyll metabolism